Disease: ovarian endometrial cancer
Species: Mus musculus
Database: Rat Genome Database disease ontology annotations
Description: An ovary epithelial cancer that has material basis in the endometrium and is located in the ovary.
Identifier: DOID:6212
Synonyms: endometrioid neoplasm of ovary; malignant ovarian endometrioid tumor; ovarian endometrioid neoplasm
Parent terms: is a ovary epithelial cancer; is a female reproductive endometrioid cancer
Evidence codes: ISO sequence orthology

Genes annotated directly (1):
- Arhgef10l (Rho guanine nucleotide exchange factor 10-like): susceptibility, ISO PMID:29979793
